A KEGG organism pathway
Organism: Leisingera methylohalidivorans (Prokaryotes > Bacteria > Alphaproteobacteria > Leisingera)
Genes are placed on KEGG's reference pathway by orthology. The organism may not use every step.
Only part of this genome's gene assignments is listed here.

Reactions
  di-trans,poly-cis-Undecaprenyl diphosphate => di-trans,poly-cis-Undecaprenyl phosphate. di-trans,poly-cis-Undecaprenyl diphosphate + H2O <=> di-trans,poly-cis-Undecaprenyl phosphate + Orthophosphate (R05627, EC 3.6.1.27). Catalysed by undecaprenyl-diphosphatase: METH_20355.

The pathway described above: Teichoic acid biosynthesis - Leisingera methylohalidivorans
KEGG pathway lmd00552
Class: Metabolism > Glycan biosynthesis and metabolism
